# Fructose and mannose metabolism - Lawsonibacter asaccharolyticus
KEGG pathway lasa00051
Organism: Lawsonibacter asaccharolyticus (Prokaryotes > Bacteria > Clostridia > Lawsonibacter)
Genes are placed on KEGG's reference pathway by orthology. The organism may not use every step.
Class: Metabolism > Carbohydrate metabolism

GDP-Man biosynthesis, Man => GDP-Man (module M01015, partly present)
1. D-Mannose => D-Mannose 6-phosphate. Reaction R01326. No gene is listed for this step.
2. D-Mannose 6-phosphate <=> D-Mannose 1-phosphate (R01818, EC 5.4.2.8). Catalysed by mannose-1-phosphate guanylyltransferase / phosphomannomutase: L9O85_01515.
3. D-Mannose 1-phosphate => GDP-mannose. GTP + D-Mannose 1-phosphate <=> Diphosphate + GDP-mannose (R00885, EC 2.7.7.13). Catalysed by mannose-1-phosphate guanylyltransferase / phosphomannomutase: L9O85_01515.

Further reactions
- D-Fructose => D-Fructose 6-phosphate. ATP + D-Fructose <=> ADP + D-Fructose 6-phosphate (R00760, EC 2.7.1.4). Catalysed by fructokinase: L9O85_01335.
- D-Fructose 6-phosphate => D-Fructose 1,6-bisphosphate. ATP + D-Fructose 6-phosphate <=> ADP + D-Fructose 1,6-bisphosphate (R00756, EC 2.7.1.11). Catalysed by 6-phosphofructokinase 1: pfkA (L9O85_11400); ATP-dependent phosphofructokinase / diphosphate-dependent phosphofructokinase: L9O85_07355.
- D-Fructose 6-phosphate <=> D-Fructose 1,6-bisphosphate. Diphosphate + D-Fructose 6-phosphate <=> Orthophosphate + D-Fructose 1,6-bisphosphate (R00764, EC 2.7.1.90). Catalysed by ATP-dependent phosphofructokinase / diphosphate-dependent phosphofructokinase: L9O85_07355.
- D-Fructose 1,6-bisphosphate <=> D-Glyceraldehyde 3-phosphate. D-Fructose 1,6-bisphosphate <=> Glycerone phosphate + D-Glyceraldehyde 3-phosphate (R01068, EC 4.1.2.13). Catalysed by fructose-bisphosphate aldolase, class II: fba (L9O85_07360).
- D-Glyceraldehyde 3-phosphate <=> Glycerone phosphate (R01015, EC 5.3.1.1). Catalysed by triosephosphate isomerase (TIM): tpiA (L9O85_13925).
- D-Fructose 1-phosphate <=> Glycerone phosphate + D-Glyceraldehyde (R02568, EC 4.1.2.13). Catalysed by fructose-bisphosphate aldolase, class II: fba.
- L-Fucose <=> L-Fuculose (R03163, EC 5.3.1.25, 5.3.1.3). Catalysed by L-fucose/D-arabinose isomerase: L9O85_01980.
- L-Fuculose 1-phosphate => (S)-Lactaldehyde + Glycerone phosphate. L-Fuculose 1-phosphate <=> Glycerone phosphate + (S)-Lactaldehyde (R02262, EC 4.1.2.17). Catalysed by L-fuculose-phosphate aldolase: L9O85_14385, L9O85_14945.
- D-Allose 6-phosphate <=> D-Allulose 6-phosphate (R09030, EC 5.3.1.6). Catalysed by ribose 5-phosphate isomerase B: rpiB (L9O85_01645), L9O85_02025.
